Menaquinone biosynthesis in Aliiroseovarius pelagivivens

Class: Quinol/quinone metabolism. Proteins placed by automatic annotation (unreviewed entries).

Sub-pathway: menaquinol from 1,4-dihydroxy-2-naphthoate
Step 2 of 2: demethylmenaquinone methyltransferase (EC 2.1.1.163); 2-methoxy-6-polyprenyl-1,4-benzoquinol methylase (EC 2.1.1.201). Genes: ubiE_2 (ALP8811_02728, A0A2R8ARV0)
  a 2-demethylmenaquinol + S-adenosyl-L-methionine = a menaquinol + S-adenosyl-L-homocysteine + H(+) [RHEA:42640]
  a 2-methoxy-6-(all-trans-polyprenyl)benzene-1,4-diol + S-adenosyl-L-methionine = a 5-methoxy-2-methyl-3-(all-trans-polyprenyl)benzene-1,4-diol + S-adenosyl-L-homocysteine + H(+) [RHEA:28286]
